Pathway: D-Amino acid metabolism - Electrophorus electricus (electric eel)
KEGG pathway eee00470
Organism: Electrophorus electricus (electric eel) (Eukaryotes > Animals > Fishes > Gymnotiformes)
Genes are placed on KEGG's reference pathway by orthology. The organism may not use every step.
Class: Metabolism > Metabolism of other amino acids

Reactions
  cis-4-Hydroxy-D-proline => 1-Pyrroline-4-hydroxy-2-carboxylate. cis-4-Hydroxy-D-proline + Oxygen <=> 1-Pyrroline-4-hydroxy-2-carboxylate + Hydrogen peroxide (R04221, EC 1.4.3.3). Catalysed by D-amino-acid oxidase: dao (113576941).
  D-Ornithine => 5-Amino-2-oxopentanoic acid. D-Ornithine + H2O + Oxygen <=> 5-Amino-2-oxopentanoic acid + Ammonia + Hydrogen peroxide (R02457, EC 1.4.3.3). Catalysed by D-amino-acid oxidase: dao.
  D-Arginine => 5-Guanidino-2-oxopentanoate. D-Arginine + H2O + Oxygen <=> 5-Guanidino-2-oxopentanoate + Ammonia + Hydrogen peroxide (R02923, EC 1.4.3.3). Catalysed by D-amino-acid oxidase: dao.
  D-Aspartate => Oxaloacetate. D-Aspartate + H2O + Oxygen <=> Oxaloacetate + Ammonia + Hydrogen peroxide (R00359, EC 1.4.3.1). Catalysed by D-aspartate oxidase: ddo (113578157).
  D-Glutamine => D-Glutamate. D-Glutamine + H2O <=> D-Glutamate + Ammonia (R01579, EC 3.5.1.2). Catalysed by glutaminase: glsl (113579766), gls2a (113581099), glsb (113581340), glsa (113586832).
  D-Glutamate => 5-Oxo-D-proline. D-Glutamate <=> 5-Oxo-D-proline + H2O (R01583, EC 4.2.1.48). Catalysed by D-glutamate cyclase: dglucy (113574126).
  D-Serine <=> Pyruvate. D-Serine <=> Pyruvate + Ammonia (R00221, EC 4.3.1.18). Catalysed by D-serine ammonia-lyase: zgc:162816 (113588260).
  D-Proline => 1-Pyrroline-2-carboxylate. D-Proline + Oxygen <=> 1-Pyrroline-2-carboxylate + Hydrogen peroxide (R02894, EC 1.4.3.3). Catalysed by D-amino-acid oxidase: dao.

Compounds on the reference map, across all species
Pyruvate; L-Glutamate; 2-Oxoglutarate; Oxaloacetate; Glycine; L-Alanine; L-Lysine; L-Aspartate; L-Arginine; L-Glutamine; L-Serine; L-Methionine; L-Ornithine; L-Phenylalanine; Acetaldehyde; L-Cysteine; D-Alanine; Putrescine; L-Histidine; L-Proline; Phenylpyruvate; L-Threonine; D-Glutamate; D-Aspartate; 5-Aminopentanoate; 2,5-Dioxopentanoate; D-Ornithine; N-Acetyl-L-glutamate; LL-2,6-Diaminoheptanedioate; meso-2,6-Diaminoheptanedioate; UDP-N-acetylmuramoyl-L-alanyl-D-glutamate; D-Lysine; D-Serine; D-Proline; D-Arginine; D-Cysteine; D-Glutamine; D-Threonine; D-Methionine; D-Alanyl-D-alanine; 5-Amino-2-oxopentanoic acid; Hydroxyproline; 4-Methylthio-2-oxobutanoic acid; Bacitracin; Cadaverine; D-Lombricine; 5-Oxo-D-proline; D-Phenylalanine; N-Phospho-D-lombricine; 6-Amino-2-oxohexanoate; 2-Amino-4-oxopentanoic acid; cis-4-Hydroxy-D-proline; 1-Pyrroline-2-carboxylate; 5-Guanidino-2-oxopentanoate; 5-D-Glutamyl-D-glutamyl-peptide; (2R,4S)-2,4-Diaminopentanoate; O-D-Alanyl-poly(ribitol phosphate); 1-Pyrroline-4-hydroxy-2-carboxylate; D-Alanyl-alanyl-poly(glycerolphosphate); (2R,5S)-2,5-Diaminohexanoate; N-Acetyl-D-phenylalanine; 2-Amino-5-oxohexanoate; Linatine; 2-Oxo-4-hydroxy-5-aminovalerate; Pyrrole-2-carboxylate; D-Histidine; Staphylopine; (2S)-2-Amino-4-{[(1R)-1-carboxy-2-(1H-imidazol-4-yl)ethyl]amino}butanoate; N-Acetyl-D-glutamate

Related pathways
  Glycolysis / Gluconeogenesis; Citrate cycle (TCA cycle); Alanine, aspartate and glutamate metabolism; Glycine, serine and threonine metabolism; Cysteine and methionine metabolism; Lysine degradation; Arginine and proline metabolism; Histidine metabolism; Phenylalanine metabolism; Pyruvate metabolism
